Organism: Zea mays HP301
Source: MaizeGDB_E2P2_HP301 E2P2 pathway table (computationally predicted pathway/genome database)

Reaction steps:
1. geranylgeranyl diphosphate => (-)-ent-copalyl diphosphate (EC 5.5.1.13)
   enzyme: ent-copalyl diphosphate synthase, encoded by Zm00027ab021200, Zm00027ab048300, Zm00027ab168880, Zm00027ab168940, Zm00027ab168980, Zm00027ab168990, Zm00027ab421730
2. (-)-ent-copalyl diphosphate => diphosphate + ent-kaurene (EC 4.2.3.19)
   enzyme: ent-kaurene synthase, encoded by Zm00027ab071240, Zm00027ab178480, Zm00027ab421740

Genes (10): Zm00027ab021200, Zm00027ab048300, Zm00027ab168880, Zm00027ab168940, Zm00027ab168980, Zm00027ab168990, Zm00027ab421730, Zm00027ab071240, Zm00027ab178480, Zm00027ab421740

Pathway name: ent-kaurene biosynthesis I

Identifier: PWY-5032
Pathway class: Gibberellin and Gibberellin Precursor Biosynthesis
Part of: kauralexin biosynthesis
Linked pathways: ent-kaurene -> gibberellin A12 biosynthesis
Evidence in the reference record: experimental

Summary (from the reference record of this pathway):
General information: The biosynthesis of ent-kaurene represents the first committed step in the biosynthesis of gibberellins in the terpenoid biosynthesis. As diterpenoids, gibberellins are synthesized from the geranylgeranyl diphosphate (GGPP), which is also an essential precursor in the biosynthesis of several isoprenoids necessary for plant growth and development such as carotenoids, prenyl quinines, chlorophylls and formation of geranygeranylated proteins. GGPP synthase catalyzes the condensation of IPP (originating, in plants, from the plastidic methylerythritol phosphate pathway I) with an allylic prenyl diphosphate FPP to give GGPP. Cyclization of the linear GGPP to the tetracyclic ent-kaurene occurs in two steps; first GGPP is converted to the bicyclic compound ent-copalyl diphosphate by an enzyme called copalyl diphosphate synthase (CPS) which is then converted to ent-kaurene by an ent-kaurene synthase (KS). In Arabidopsis, these enzymes have been shown to be localized in plastids. In the fungi Gibberella fujikuroi and Phaeosphaeria spp. CPS and KS activities reside in the same protein, albeit in separate catalytic sites [PMID 9268298, 10644675, 10803977]. In plants, however, both activities are carried by two separate enzymes. In Arabidopsis CPS transcripts are present in much lower quantities than those of KS transcripts, indicating that CPS may act as a bottle-neck regulator functioning as a branch point in terpenoid biosynthesis, and committing to the synthesis of ent-kaurenoids and GAs.
